GMP biosynthesis in Helobdella robusta

Class: Purine metabolism. Proteins placed by automatic annotation (unreviewed entries).

Other members. Genes: 20210049 (T1FMK0)
